AGORA2 Streptococcus agalactiae ERR2221321: Butanoate metabolism
Organism: Streptococcus agalactiae ERR2221321
5 reactions and 8 genes.

1. acetolactate decarboxylase, EC 4.1.1.5
   (S)-2-Acetolactate + H+ => (R)-Acetoin + CO2  (cytosol)
   Genes: ERR2221321.contigs.RAST.CDS.656
   MetaNetX MNXR79588

2. acetoin dehydrogenase complex, EC 2.3.1.190
   (R)-Acetoin + CoA + NAD+ <=> Acetaldehyde + Acetyl-CoA + H+ + NADH  (cytosol)
   Genes: ERR2221321.contigs.RAST.CDS.1700 and ERR2221321.contigs.RAST.CDS.1703 and ERR2221321.contigs.RAST.CDS.1702 and ERR2221321.contigs.RAST.CDS.1701
   MetaNetX MNXR9077

3. R R butanediol dehydrogenase, EC 1.1.1.4
   R R 2 3 Butanediol + NAD+ <=> (R)-Acetoin + H+ + NADH  (cytosol)
   Genes: ERR2221321.contigs.RAST.CDS.1067
   MetaNetX MNXR79587

4. acetoacetyl-CoA reductase reversible
   Acetoacetyl-CoA + H+ + NADPH => (S)-3-hydroxybutanoyl-CoA(4-) + NADP+  (cytosol)
   Genes: ERR2221321.contigs.RAST.CDS.1429

5. succinate-semialdehyde dehydrogenase (NAD), reversible, EC 1.2.1.16, 1.2.1.24
   H2O + NAD+ + Succinic semialdehyde <=> 2 H+ + NADH + Succinate  (cytosol)
   Genes: ERR2221321.contigs.RAST.CDS.217
   MetaNetX MNXR4909